Terpenoid backbone biosynthesis in Aeromonas bestiarum
Subsystem of Aeromonas_bestiarum_S11_bc11_testmultiplegenomes (TheMEMOLab/SalmonMicrobialGenomeAtlas_SMGA), a genome-scale metabolic model of Aeromonas bestiarum. It holds 10 reactions and 7 genes.
The model file names no subsystems; reactions are grouped by the subsystem or pathway that their identifiers have in BiGG, VMH, KEGG or MetaCyc, so a group may be only a fragment of its pathway.

1. CTP 2 C Methyl D erythritol 4 phosphate cytidylyltransferase, EC 2.7.7.60
   CTP + 2-C-methyl-D-erythritol 4-phosphate → Diphosphate + 4-(cytidine 5'-diphospho)-2-C-methyl-D-erythritol  (cytosol)
   Genes: Aeromonas_bestiarum_S11_bc11__testmultiplegenomes.RAST.CDS.1189

2. ATP 4 Cytidine 5 diphospho 2 C methyl D erythritol 2 phosphotransferase, EC 2.7.1.148
   ATP + 4-(cytidine 5'-diphospho)-2-C-methyl-D-erythritol → H+ + ADP + 2-phospho-4-(cytidine 5'-diphospho)-2-C-methyl-D-erythritol  (cytosol)
   Genes: Aeromonas_bestiarum_S11_bc11__testmultiplegenomes.RAST.CDS.1545

3. 2 Phospho 4 cytidine 5 diphospho 2 C methyl D erythritol CMP lyase cyclizing, EC 4.6.1.12
   2-phospho-4-(cytidine 5'-diphospho)-2-C-methyl-D-erythritol ⇌ CMP + 2-C-methyl-D-erythritol 2,4-cyclodiphosphate  (cytosol)
   Genes: Aeromonas_bestiarum_S11_bc11__testmultiplegenomes.RAST.CDS.1190

4. 1 Deoxy D xylulose 5 phosphate isomeroreductase, EC 1.1.1.267
   Nicotinamide adenine dinucleotide phosphate + 2-C-methyl-D-erythritol 4-phosphate ⇌ H+ + Nicotinamide adenine dinucleotide phosphate - reduced + 1-deoxy-D-xylulose 5-phosphate  (cytosol)
   Genes: Aeromonas_bestiarum_S11_bc11__testmultiplegenomes.RAST.CDS.3683

5. isopentenyl diphosphate NADP plus oxidoreductase, EC 1.17.1.2
   H+ + Nicotinamide adenine dinucleotide phosphate - reduced + 1-hydroxy-2-methyl-2-(E)-butenyl 4-diphosphate → H2O + Nicotinamide adenine dinucleotide phosphate + Isopentenyl diphosphate  (cytosol)
   Genes: Aeromonas_bestiarum_S11_bc11__testmultiplegenomes.RAST.CDS.1048

6. GPPSYN RXN, EC 2.5.1.1
   Isopentenyl diphosphate + Dimethylallyl diphosphate → H+ + Diphosphate + Geranyl diphosphate  (cytosol)
   Genes: unknown gene

7. Geranyl diphosphate isopentenyl diphosphate geranyltrans transferase, EC 2.5.1.10
   Isopentenyl diphosphate + Geranyl diphosphate → H+ + Diphosphate + Farnesyl diphosphate  (cytosol)
   Genes: Aeromonas_bestiarum_S11_bc11__testmultiplegenomes.RAST.CDS.1390

8. 2E 6E farnesyl diphosphate isopentenyl diphosphate farnesyltranstransferase adding 5 isopentenyl units, EC 2.5.1.90
   5 Isopentenyl diphosphate + Farnesyl diphosphate → 5 H+ + 5 Diphosphate + All-trans-Octaprenyl diphosphate  (cytosol)
   Genes: Aeromonas_bestiarum_S11_bc11__testmultiplegenomes.RAST.CDS.1297

9. 2E 6E farnesyl diphosphate isopentenyl diphosphate cistransferase adding 8 isopentenyl units, EC 2.5.1.31
   7 Isopentenyl diphosphate + Trans,trans,cis-Geranylgeranyl diphosphate → 7 H+ + 7 Diphosphate + Undecaprenyl diphosphate  (cytosol)
   Genes: unknown gene

10. R08210, EC 1.17.1.2
   H+ + Nicotinamide adenine dinucleotide - reduced + 1-hydroxy-2-methyl-2-(E)-butenyl 4-diphosphate → H2O + Nicotinamide adenine dinucleotide + Dimethylallyl diphosphate  (cytosol)
   Genes: Aeromonas_bestiarum_S11_bc11__testmultiplegenomes.RAST.CDS.1048